DNA Double-Strand Break Repair

Organism: Drosophila melanogaster
Source: Reactome R-DME-5693532; GO: double-strand break repair (GO:0006302)

Inferred computationally, by protein orthology, from the curated human pathway; names of forms and residue numbers follow that pathway's proteins.

PMID: 12897142, 20965415

Parent pathway: DNA Repair
Child pathways:
- Homology Directed Repair
- DNA Double Strand Break Response

Members (sub-pathways included) (21): Abl, Cdk2, CycA, DNAlig3, Fen1, His2B, His4, Pen, Ptip, Tip60, XRCC1, eya, grp, lok, mre11, mu2, nbs, p53, rad50, spn-A, tefu